L-histidine biosynthesis in Aliicoccus persicus

Class: Amino-acid biosynthesis. Proteins placed by automatic annotation (unreviewed entries).

Sub-pathway: L-histidine from 5-phospho-alpha-D-ribose 1-diphosphate
Step 8 of 9: histidinol-phosphatase (EC 3.1.3.15). Genes: SAMN05192557_1859 (A0A662Z760)
  L-histidinol phosphate + H2O = L-histidinol + phosphate [RHEA:14465]
